3-deoxy-D-manno-octulosonate biosynthesis in Vreelandella aquamarina

Class: Carbohydrate biosynthesis. Proteins placed by automatic annotation (unreviewed entries).

Sub-pathway: 3-deoxy-D-manno-octulosonate from D-ribulose 5-phosphate
Step 2 of 3: 3-deoxy-8-phosphooctulonate synthase (EC 2.5.1.55). Genes: kdsA (HMEPL2_32760, A0A0D7UYT9)
  D-arabinose 5-phosphate + phosphoenolpyruvate + H2O = 3-deoxy-alpha-D-manno-2-octulosonate-8-phosphate + phosphate [RHEA:14053]
